EMBL GEMs Erythrobacter gangjinensis CGMCC1 15024: Membrane Lipid Metabolism
Organism: Erythrobacter gangjinensis CGMCC1 15024
49 reactions and 23 genes.
The model file names no subsystems; reactions are grouped by the subsystem or pathway that their identifiers have in BiGG, VMH, KEGG or MetaCyc, so a group may be only a fragment of its pathway.

reaction | equation | compartment | EC | gene rule | PMID
Acyl-CoA dehydrogenase (butanoyl-CoA) | Butanoyl-CoA + Flavin adenine dinucleotide oxidized <-> Crotonoyl-CoA + Flavin adenine dinucleotide reduced | cytosol | 1.3.99.3 | WP_047005492.1 or WP_047007238.1 or WP_047007380.1 | -
3-hydroxyacyl-CoA dehydratase (3-hydroxybutanoyl-CoA) | (S)-3-Hydroxybutanoyl-CoA <-> Crotonoyl-CoA + H2O | cytosol | 4.2.1.55 | WP_047007390.1 or WP_047007885.1 | -
Acyl-CoA dehydrogenase (hexanoyl-CoA) | Flavin adenine dinucleotide oxidized + Hexanoyl-CoA (n-C6:0CoA) <-> Flavin adenine dinucleotide reduced + Trans-Hex-2-enoyl-CoA | cytosol | 1.3.99.3 | WP_047005492.1 or WP_047007238.1 or WP_047007380.1 | -
3-hydroxyacyl-CoA dehydratase (3-hydroxyhexanoyl-CoA) | (S)-3-Hydroxyhexanoyl-CoA <-> H2O + Trans-Hex-2-enoyl-CoA | cytosol | 4.2.1.74 | WP_047007390.1 or WP_047007885.1 | -
Acyl-CoA dehydrogenase (octanoyl-CoA) | Flavin adenine dinucleotide oxidized + Octanoyl-CoA (n-C8:0CoA) <-> Flavin adenine dinucleotide reduced + Trans-Oct-2-enoyl-CoA | cytosol | 1.3.99.3 | WP_047005492.1 or WP_047007380.1 | -
3-hydroxyacyl-CoA dehydratase (3-hydroxyoctanoyl-CoA) | (S)-3-Hydroxyoctanoyl-CoA <-> H2O + Trans-Oct-2-enoyl-CoA | cytosol | 4.2.1.74 | WP_047007390.1 or WP_047007885.1 | -
Acyl-CoA dehydrogenase (decanoyl-CoA) | Decanoyl-CoA (n-C10:0CoA) + Flavin adenine dinucleotide oxidized <-> Trans-Dec-2-enoyl-CoA + Flavin adenine dinucleotide reduced | cytosol | 1.3.99.3 | WP_047005492.1 or WP_047007380.1 | -
3-hydroxyacyl-CoA dehydratase (3-hydroxydecanoyl-CoA) | (S)-3-Hydroxydecanoyl-CoA <-> Trans-Dec-2-enoyl-CoA + H2O | cytosol | 4.2.1.74 | WP_047007390.1 or WP_047007885.1 | -
Acyl-CoA dehydrogenase (dodecanoyl-CoA) | Dodecanoyl-CoA (n-C12:0CoA) + Flavin adenine dinucleotide oxidized -> Trans-Dodec-2-enoyl-CoA + Flavin adenine dinucleotide reduced | cytosol | 1.3.99.3 | WP_047005492.1 or WP_047007380.1 | -
3-hydroxyacyl-CoA dehydratase (3-hydroxydodecanoyl-CoA) | (S)-3-Hydroxydodecanoyl-CoA <-> Trans-Dodec-2-enoyl-CoA + H2O | cytosol | 4.2.1.74 | WP_047007390.1 or WP_047007885.1 | -
Acyl-CoA dehydrogenase (tetradecanoyl-CoA) | Flavin adenine dinucleotide oxidized + Tetradecanoyl-CoA (n-C14:0CoA) <-> Flavin adenine dinucleotide reduced + Trans-Tetradec-2-enoyl-CoA | cytosol | 1.3.99.3 | WP_047005492.1 or WP_047007380.1 | -
3-cis-2-trans-enoyl-CoA isomerase | Tetradecenoyl-CoA (n-C14:1CoA) <-> Trans-Tetradec-2-enoyl-CoA | cytosol | 5.3.3.8 | WP_047007390.1 or WP_082115603.1 | -
3-hydroxyacyl-CoA dehydratase (3-hydroxytetradecanoyl-CoA) | (S)-3-Hydroxytetradecanoyl-CoA <-> H2O + Trans-Tetradec-2-enoyl-CoA | cytosol | 4.2.1.74 | WP_047007390.1 or WP_047007885.1 | -
Acyl-CoA dehydrogenase (octadecanoyl-CoA) | Flavin adenine dinucleotide oxidized + Stearoyl-CoA (n-C18:0CoA) <-> Flavin adenine dinucleotide reduced + Trans-Octadec-2-enoyl-CoA | cytosol | - | WP_047005492.1 or WP_047007380.1 | -
3-cis-2-trans-enoyl-CoA isomerase | Octadecenoyl-CoA (n-C18:1CoA) <-> Trans-Octadec-2-enoyl-CoA | cytosol | 5.3.3.8 | WP_047007390.1 or WP_082115603.1 | -
3-hydroxyacyl-CoA dehydratase (3-hydroxyoctadecanoyl-CoA) | (S)-3-Hydroxyoctadecanoyl-CoA <-> H2O + Trans-Octadec-2-enoyl-CoA | cytosol | 4.2.1.134 | WP_047007390.1 | -
3-cis-2-trans-enoyl-CoA isomerase | Hexadecenoyl-CoA (n-C16:1CoA) <-> Trans-Hexadec-2-enoyl-CoA | cytosol | 5.3.3.8 | WP_047007390.1 or WP_082115603.1 | -
Acyl-CoA dehydrogenase (hexadecanoyl-CoA) | Flavin adenine dinucleotide oxidized + Palmitoyl-CoA (n-C16:0CoA) <-> Flavin adenine dinucleotide reduced + Trans-Hexadec-2-enoyl-CoA | cytosol | 1.3.99.3 | WP_047005492.1 or WP_047007380.1 | -
3-hydroxyacyl-CoA dehydratase (3-hydroxyhexadecanoyl-CoA) | (S)-3-Hydroxyhexadecanoyl-CoA <-> H2O + Trans-Hexadec-2-enoyl-CoA | cytosol | 4.2.1.74 | WP_047007390.1 or WP_047007885.1 | -
3-hydroxyacyl-CoA dehydrogenase (acetoacetyl-CoA) | (S)-3-Hydroxybutanoyl-CoA + Nicotinamide adenine dinucleotide -> Acetoacetyl-CoA + H+ + Nicotinamide adenine dinucleotide - reduced | cytosol | 1.1.1.35 | WP_047006347.1 or WP_082115603.1 | -
3-ketoacyl-CoA thiolase | Acetoacetyl-CoA + Coenzyme A -> 2 Acetyl-CoA | cytosol | 2.3.1.9 | WP_047005836.1 | -
Acetyl-CoA C-acyltransferase (butanoyl-CoA) (r) | Acetyl-CoA + Butanoyl-CoA <-> 3-Oxohexanoyl-CoA + Coenzyme A | cytosol | 2.3.1.9 | WP_047005494.1 | -
3-hydroxyacyl-CoA dehydrogenase (3-oxohexanoyl-CoA) | 3-Oxohexanoyl-CoA + H+ + Nicotinamide adenine dinucleotide - reduced <-> (S)-3-Hydroxyhexanoyl-CoA + Nicotinamide adenine dinucleotide | cytosol | 1.1.1.35 | WP_047005493.1 | -
3-hydroxyacyl-CoA dehydrogenase (3-oxohexanoyl-CoA) | (S)-3-Hydroxyhexanoyl-CoA + Nicotinamide adenine dinucleotide -> 3-Oxohexanoyl-CoA + H+ + Nicotinamide adenine dinucleotide - reduced | cytosol | 1.1.1.35 | WP_047006347.1 or WP_082115603.1 | -
Acetyl-CoA C-acyltransferase (hexanoyl-CoA) (r) | Acetyl-CoA + Hexanoyl-CoA (n-C6:0CoA) <-> 3-Oxooctanoyl-CoA + Coenzyme A | cytosol | 2.3.1.9 | WP_047005494.1 | -
3-hydroxyacyl-CoA dehydrogenase (3-oxooctanoyl-CoA) | 3-Oxooctanoyl-CoA + H+ + Nicotinamide adenine dinucleotide - reduced <-> (S)-3-Hydroxyoctanoyl-CoA + Nicotinamide adenine dinucleotide | cytosol | 1.1.1.35 | WP_047005493.1 | -
3-hydroxyacyl-CoA dehydrogenase (3-oxooctanoyl-CoA) | (S)-3-Hydroxyoctanoyl-CoA + Nicotinamide adenine dinucleotide -> 3-Oxooctanoyl-CoA + H+ + Nicotinamide adenine dinucleotide - reduced | cytosol | 1.1.1.35 | WP_047006347.1 or WP_082115603.1 | -
Acetyl-CoA C-acyltransferase (octanoyl-CoA) (r) | Acetyl-CoA + Octanoyl-CoA (n-C8:0CoA) <-> 3-Oxodecanoyl-CoA + Coenzyme A | cytosol | 2.3.1.9 | WP_047005494.1 | -
3-hydroxyacyl-CoA dehydrogenase (3-oxodecanoyl-CoA) | 3-Oxodecanoyl-CoA + H+ + Nicotinamide adenine dinucleotide - reduced <-> (S)-3-Hydroxydecanoyl-CoA + Nicotinamide adenine dinucleotide | cytosol | 1.1.1.35 | WP_047005493.1 | -
3-hydroxyacyl-CoA dehydrogenase (3-oxodecanoyl-CoA) | (S)-3-Hydroxydecanoyl-CoA + Nicotinamide adenine dinucleotide -> 3-Oxodecanoyl-CoA + H+ + Nicotinamide adenine dinucleotide - reduced | cytosol | 1.1.1.35 | WP_047006347.1 or WP_082115603.1 | -
Acetyl-CoA C-acyltransferase (tetradecanoyl-CoA) (r) | Acetyl-CoA + Tetradecanoyl-CoA (n-C14:0CoA) <-> 3-Oxohexadecanoyl-CoA + Coenzyme A | cytosol | 2.3.1.9 | WP_047005494.1 | -
3-hydroxyacyl-CoA dehydrogenase (3-oxohexadecanoyl-CoA) | 3-Oxohexadecanoyl-CoA + H+ + Nicotinamide adenine dinucleotide - reduced <-> (S)-3-Hydroxyhexadecanoyl-CoA + Nicotinamide adenine dinucleotide | cytosol | 1.1.1.35 | WP_047005493.1 | -
3-hydroxyacyl-CoA dehydrogenase (3-oxohexadecanoyl-CoA) | (S)-3-Hydroxyhexadecanoyl-CoA + Nicotinamide adenine dinucleotide -> 3-Oxohexadecanoyl-CoA + H+ + Nicotinamide adenine dinucleotide - reduced | cytosol | 1.1.1.35 | WP_047006347.1 or WP_082115603.1 | -
Acetyl-CoA acyltransferase (hexadecanoyl-CoA), (r) | 3-Oxooctadecanoyl-CoA + Coenzyme A <-> Acetyl-CoA + Palmitoyl-CoA (n-C16:0CoA) | cytosol | - | - | -
Acetyl-CoA carboxylase | Acetyl-CoA + ATP + Bicarbonate -> ADP + H+ + Malonyl-CoA + Phosphate | cytosol | 6.4.1.2 | WP_047005506.1 and WP_047005907.1 and WP_047006017.1 and WP_047006018.1 | -
Malonyl-CoA-ACP transacylase | Acyl carrier protein + Malonyl-CoA <-> Coenzyme A + Malonyl-[acyl-carrier protein] | cytosol | 2.3.1.86 | WP_047005554.1 or WP_082115729.1 | -
Fatty acid biosynthesis (n-C12:0) | Acetoacetyl-ACP + 14 H+ + 4 Malonyl-[acyl-carrier protein] + 10 Nicotinamide adenine dinucleotide phosphate - reduced -> 4 Acyl carrier protein + 4 CO2 + Dodecanoyl-ACP (n-C12:0ACP) + 5 H2O + 10 Nicotinamide adenine dinucleotide phosphate | cytosol | - | WP_047005555.1 and WP_047005940.1 and WP_047005966.1 and WP_047006958.1 | -
Acetyl-CoA ACP transacylase | Acyl carrier protein + Acetyl-CoA <-> Acetyl-ACP + Coenzyme A | cytosol | 2.3.1.86 | WP_047005940.1 or WP_047006042.1 or WP_047007248.1 or (WP_047005941.1 and WP_047006042.1) | -
Beta-ketoacyl-ACP synthase | Acetyl-ACP + H+ + Malonyl-[acyl-carrier protein] -> Acyl carrier protein + Acetoacetyl-ACP + CO2 | cytosol | 2.3.1.86 | WP_047005940.1 or WP_047006042.1 or WP_047007248.1 | -
Fatty acid biosynthesis (n-C14:0) | Acetoacetyl-ACP + 17 H+ + 5 Malonyl-[acyl-carrier protein] + 12 Nicotinamide adenine dinucleotide phosphate - reduced -> 5 Acyl carrier protein + 5 CO2 + 6 H2O + Myristoyl-ACP (n-C14:0ACP) + 12 Nicotinamide adenine dinucleotide phosphate | cytosol | - | WP_047005555.1 and WP_047005940.1 and WP_047005966.1 and WP_047006958.1 | -
Fatty acid biosynthesis (n-C16:0) | Acetoacetyl-ACP + 20 H+ + 6 Malonyl-[acyl-carrier protein] + 14 Nicotinamide adenine dinucleotide phosphate - reduced -> 6 Acyl carrier protein + 6 CO2 + 7 H2O + 14 Nicotinamide adenine dinucleotide phosphate + Palmitoyl-ACP (n-C16:0ACP) | cytosol | - | WP_047005555.1 and WP_047005940.1 and WP_047005966.1 and WP_047006958.1 | -
3-hydroxy-myristoyl-ACP synthesis | Dodecanoyl-ACP (n-C12:0ACP) + 2 H+ + Malonyl-[acyl-carrier protein] + Nicotinamide adenine dinucleotide phosphate - reduced -> (R)-3-Hydroxytetradecanoyl-[acyl-carrier protein] + Acyl carrier protein + CO2 + Nicotinamide adenine dinucleotide phosphate | cytosol | - | WP_047005555.1 and WP_047005940.1 | -
Beta-ketoacyl-ACP synthase (2) | Acetyl-CoA + H+ + Malonyl-[acyl-carrier protein] -> Acetoacetyl-ACP + CO2 + Coenzyme A | cytosol | 2.3.1.180 | WP_047005940.1 or WP_047006042.1 or WP_047007248.1 | -
Malonyl-ACP decarboxylase | H+ + Malonyl-[acyl-carrier protein] -> Acetyl-ACP + CO2 | cytosol | 4.1.1.87 | WP_047005940.1 or WP_047006042.1 or WP_047007248.1 | -
3-hydroxyacyl-CoA dehydrogenase (3-oxooctadecanoyl-CoA) | (S)-3-Hydroxyoctadecanoyl-CoA + Nicotinamide adenine dinucleotide -> 3-Oxooctadecanoyl-CoA + H+ + Nicotinamide adenine dinucleotide - reduced | cytosol | 1.1.1.35 | WP_082115603.1 | -
3-hydroxyacyl-CoA dehydrogenase (3-oxododecanoyl-CoA) | 3-Oxododecanoyl-CoA + H+ + Nicotinamide adenine dinucleotide - reduced <-> (S)-3-Hydroxydodecanoyl-CoA + Nicotinamide adenine dinucleotide | cytosol | 1.1.1.35 | WP_047005493.1 | -
3-hydroxyacyl-CoA dehydrogenase (3-oxododecanoyl-CoA) | (S)-3-Hydroxydodecanoyl-CoA + Nicotinamide adenine dinucleotide -> 3-Oxododecanoyl-CoA + H+ + Nicotinamide adenine dinucleotide - reduced | cytosol | 1.1.1.35 | WP_047006347.1 or WP_082115603.1 | -
3-hydroxyacyl-CoA dehydrogenase (3-oxotetradecanoyl-CoA) | 3-Oxotetradecanoyl-CoA + H+ + Nicotinamide adenine dinucleotide - reduced <-> (S)-3-Hydroxytetradecanoyl-CoA + Nicotinamide adenine dinucleotide | cytosol | 1.1.1.35 | WP_047005493.1 | -
3-hydroxyacyl-CoA dehydrogenase (3-oxotetradecanoyl-CoA) | (S)-3-Hydroxytetradecanoyl-CoA + Nicotinamide adenine dinucleotide -> 3-Oxotetradecanoyl-CoA + H+ + Nicotinamide adenine dinucleotide - reduced | cytosol | 1.1.1.35 | WP_047006347.1 or WP_082115603.1 | -